Organism: Aliiruegeria haliotis. Proteins placed by automatic annotation (unreviewed entries).

Member: enoyl-[acyl-carrier-protein] reductase (NADH) (EC 1.3.1.9). Genes: CLV78_102606 (A0A2T0RWA3), CLV78_101703 (A0A2T0RZX2)
  a 2,3-saturated acyl-[ACP] + NAD(+) = a (2E)-enoyl-[ACP] + NADH + H(+) [RHEA:10240]
Member: beta-ketoacyl-[acyl-carrier-protein] synthase III (EC 2.3.1.180). Genes: fabH (CLV78_101725, A0A2T0RZM1)
  malonyl-[ACP] + acetyl-CoA + H(+) = 3-oxobutanoyl-[ACP] + CO2 + CoA [RHEA:12080]
Member: 3-hydroxyacyl-[acyl-carrier-protein] dehydratase (EC 4.2.1.59). Genes: CLV78_102604 (A0A2T0RW55)
  a (3R)-hydroxyacyl-[ACP] = a (2E)-enoyl-[ACP] + H2O [RHEA:13097]
Member: 3-oxoacyl-[acyl-carrier-protein] reductase (EC 1.1.1.100). Genes: CLV78_101299 (A0A2T0RYE9)
  a (3R)-hydroxyacyl-[ACP] + NADP(+) = a 3-oxoacyl-[ACP] + NADPH + H(+) [RHEA:17397]
Member: beta-ketoacyl-[acyl-carrier-protein] synthase I (EC 2.3.1.41); beta-ketoacyl-[acyl-carrier-protein] synthase II (EC 2.3.1.179). Genes: CLV78_101301 (A0A2T0RYE2)
  a fatty acyl-[ACP] + malonyl-[ACP] + H(+) = a 3-oxoacyl-[ACP] + holo-[ACP] + CO2 [RHEA:22836]
  (9Z)-hexadecenoyl-[ACP] + malonyl-[ACP] + H(+) = 3-oxo-(11Z)-octadecenoyl-[ACP] + holo-[ACP] + CO2 [RHEA:55040]
Other members. Genes: CLV78_102465 (A0A2T0RVV9), acpP (CLV78_101300, A0A2T0RYE4)

Pathway: fatty acid biosynthesis (lipid metabolism) in Aliiruegeria haliotis.
